MapMan bin: Coenzyme metabolism > molybdenum cofactor biosynthesis > modification > molybdopterin sulfurase (ABA3)
Species: Trochodendron aralioides
Database: MapMan bin assignment (PLAZA 5.0)
Identifier: 7.1.4.1
Parent bin: Coenzyme metabolism > molybdenum cofactor biosynthesis > modification

Genes assigned to this bin (1):
- TAR626G0611
